# Coenzyme metabolism > molybdenum cofactor biosynthesis > molybdopterin biosynthesis > molybdopterin synthase complex

Organism: Acer truncatum
Source: MapMan bin assignment (PLAZA 5.0)

Coenzyme metabolism > molybdenum cofactor biosynthesis > molybdopterin biosynthesis > molybdopterin synthase complex > catalytic component CNX6 (2):
Atru.chr3.2842, Atru.chr5.404

Coenzyme metabolism > molybdenum cofactor biosynthesis > molybdopterin biosynthesis > molybdopterin synthase complex > sulfur carrier component CNX7 (1):
Atru.chr3.1320

Identifier: 7.1.2.2
Parent bin: Coenzyme metabolism > molybdenum cofactor biosynthesis > molybdopterin biosynthesis
Child terms with annotated genes: Coenzyme metabolism > molybdenum cofactor biosynthesis > molybdopterin biosynthesis > molybdopterin synthase complex > catalytic component CNX6 (2); Coenzyme metabolism > molybdenum cofactor biosynthesis > molybdopterin biosynthesis > molybdopterin synthase complex > sulfur carrier component CNX7 (1)
